1-deoxy-D-xylulose 5-phosphate biosynthesis in Echinicola soli

Class: Metabolic intermediate biosynthesis. Proteins placed by automatic annotation (unreviewed entries).

Sub-pathway: 1-deoxy-D-xylulose 5-phosphate from D-glyceraldehyde 3-phosphate and pyruvate
Step 1 of 1: 1-deoxy-D-xylulose-5-phosphate synthase (EC 2.2.1.7). Genes: dxs (FKX85_06030, A0A514CFM0)
  D-glyceraldehyde 3-phosphate + pyruvate + H(+) = 1-deoxy-D-xylulose 5-phosphate + CO2 [RHEA:12605]
